Alginate biosynthesis in Hymenobacter nivis

Class: Glycan biosynthesis. Proteins placed by automatic annotation (unreviewed entries).

Other members. Genes: DDQ68_15105 (A0A2Z3GMI7)
